Regulon: LOC_Os07g48570 targets
Species: Oryza sativa Japonica Group
Database: PlantRegMap

Genes with the motif in their promoter (1241):
LOC_Os07g35760, LOC_Os01g70610, LOC_Os11g10000, LOC_Os05g30380, LOC_Os02g18870, LOC_Os11g30546, LOC_Os05g39580, LOC_Os07g07440, LOC_Os10g38960, LOC_Os02g03040, LOC_Os03g52150, LOC_Os05g09240, LOC_Os05g25660, LOC_Os03g51690, LOC_Os01g19600, LOC_Os01g20200, LOC_Os05g31020, LOC_Os05g51260, LOC_Os02g01580, LOC_Os11g12840, LOC_Os12g30390, LOC_Os03g30744, LOC_Os08g22604, LOC_Os02g50770, LOC_Os05g41200,
LOC_Os08g13800, LOC_Os07g49140, LOC_Os03g56040, LOC_Os09g09160, LOC_Os02g38029, LOC_Os01g54060, LOC_Os08g08940, LOC_Os06g37310, LOC_Os10g01470, LOC_Os04g17030, LOC_Os12g07460, LOC_Os05g27130, LOC_Os03g20730, LOC_Os12g28540, LOC_Os10g09300, LOC_Os06g35150, LOC_Os10g16490, LOC_Os05g43090, LOC_Os11g45899, LOC_Os10g16500, LOC_Os06g13480, LOC_Os02g02950, LOC_Os02g48750, LOC_Os11g42190, LOC_Os10g35750,
LOC_Os11g41690, LOC_Os10g33000, LOC_Os08g14640, LOC_Os01g16570, LOC_Os03g27730, LOC_Os03g54860, LOC_Os10g01510, LOC_Os08g14670, LOC_Os05g04130, LOC_Os08g12860, LOC_Os08g44780, LOC_Os02g03570, LOC_Os02g43194, LOC_Os11g39200, LOC_Os06g19890, LOC_Os11g06780, LOC_Os11g05950, LOC_Os05g19120, LOC_Os07g32740, LOC_Os12g03700, LOC_Os02g36850, LOC_Os05g31670, LOC_Os08g07230, LOC_Os07g16100, LOC_Os01g36780,
LOC_Os03g14710, LOC_Os08g04860, LOC_Os03g21230, LOC_Os01g41780, LOC_Os11g12830, LOC_Os10g35990, LOC_Os05g08040, LOC_Os11g22240, LOC_Os05g27900, LOC_Os01g28100, LOC_Os11g14340, LOC_Os08g06090, LOC_Os04g15870, LOC_Os03g09130, LOC_Os04g01060, LOC_Os11g30960, LOC_Os01g42090, LOC_Os07g14620, LOC_Os10g41360, LOC_Os04g02560, LOC_Os10g04470, LOC_Os04g21720, LOC_Os10g20794, LOC_Os02g26740, LOC_Os07g15050,
LOC_Os12g28450, LOC_Os06g21160, LOC_Os05g43180, LOC_Os02g33620, LOC_Os12g39600, LOC_Os10g41730, LOC_Os01g25402, LOC_Os05g01620, LOC_Os10g22380, LOC_Os01g10180, LOC_Os01g39000, LOC_Os07g28430, LOC_Os08g01260, LOC_Os10g11210, LOC_Os04g41690, LOC_Os04g25490, LOC_Os11g36450, LOC_Os02g30420, LOC_Os10g25560, LOC_Os05g20780, LOC_Os06g09240, LOC_Os03g22150, LOC_Os04g07680, LOC_Os03g63920, ChrSy.fgenesh.gene.16,
LOC_Os03g45810, LOC_Os03g44980, LOC_Os07g16240, LOC_Os09g18530, LOC_Os06g48550, LOC_Os02g04130, LOC_Os05g24660, LOC_Os12g31600, LOC_Os01g60630, LOC_Os10g39934, LOC_Os01g12290, LOC_Os10g12220, LOC_Os11g08480, LOC_Os01g07100, LOC_Os01g09330, LOC_Os08g21660, LOC_Os01g16900, LOC_Os02g45410, LOC_Os07g37880, LOC_Os08g40820, LOC_Os01g47900, LOC_Os12g25490, LOC_Os06g35380, LOC_Os03g47896, LOC_Os10g12560,
LOC_Os10g39390, LOC_Os03g55090, LOC_Os11g47570, LOC_Os01g24800, LOC_Os02g32690, LOC_Os01g01510, LOC_Os05g34590, LOC_Os05g35890, LOC_Os06g29430, LOC_Os02g56620, LOC_Os11g37570, LOC_Os04g50184, LOC_Os05g14450, LOC_Os03g28010, LOC_Os09g06410, LOC_Os09g08470, LOC_Os03g51140, LOC_Os03g24510, LOC_Os08g29530, LOC_Os01g33720, LOC_Os01g58830, LOC_Os05g26926, LOC_Os08g35780, LOC_Os04g29450, LOC_Os07g29980,
LOC_Os12g32740, LOC_Os05g49330, LOC_Os11g10610, LOC_Os08g26290, LOC_Os06g26040, LOC_Os12g42360, LOC_Os03g57990, LOC_Os01g62520, LOC_Os02g20050, LOC_Os05g09530, LOC_Os01g54490, LOC_Os04g28900, LOC_Os05g49270, LOC_Os08g19230, LOC_Os09g15190, LOC_Os11g44510, LOC_Os05g01150, LOC_Os12g10330, LOC_Os07g03000, LOC_Os10g39410, LOC_Os06g40740, LOC_Os11g08860, LOC_Os12g36770, LOC_Os11g15490, LOC_Os01g43370,
LOC_Os09g17280, LOC_Os01g07090, LOC_Os12g31370, LOC_Os12g11570, LOC_Os10g19020, PHT4;1, LOC_Os03g43940, LOC_Os10g02790, LOC_Os01g41510, LOC_Os07g16460, LOC_Os12g31030, LOC_Os05g13990, LOC_Os06g24210, LOC_Os06g25280, LOC_Os04g20590, LOC_Os10g11454, LOC_Os07g37050, LOC_Os03g48390, LOC_Os05g13880, LOC_Os05g11220, LOC_Os10g42950, LOC_Os08g40230, LOC_Os06g19279, LOC_Os11g30390, LOC_Os12g14350,
LOC_Os03g34070, LOC_Os06g39708, LOC_Os03g59460, LOC_Os08g02750, LOC_Os05g50330, LOC_Os01g19930, LOC_Os06g48530, LOC_Os09g36540, LOC_Os12g41740, LOC_Os04g11400, LOC_Os08g04290, LOC_Os02g07080, LOC_Os08g33500, LOC_Os10g11830, LOC_Os06g30980, LOC_Os06g01230, LOC_Os01g39640, LOC_Os08g32180, LOC_Os02g17750, LOC_Os02g50080, LOC_Os04g35510, LOC_Os09g07610, LOC_Os05g38040, LOC_Os07g02980, LOC_Os08g06800,
LOC_Os11g38560, LOC_Os08g07480, LOC_Os08g08630, LOC_Os08g21670, LOC_Os02g34160, LOC_Os01g51780, LOC_Os10g42630, LOC_Os06g42754, LOC_Os05g03870, LOC_Os02g17070, LOC_Os04g38950, LOC_Os01g31320, LOC_Os07g09540, LOC_Os04g47860, LOC_Os01g20010, LOC_Os08g23120, LOC_Os05g26680, LOC_Os12g28560, LOC_Os01g22450, LOC_Os07g17670, LOC_Os01g34800, LOC_Os04g53996, LOC_Os01g53660, LOC_Os04g02780, LOC_Os03g59040,
LOC_Os08g15270, LOC_Os02g29870, LOC_Os08g41160, LOC_Os01g66890, LOC_Os11g46940, LOC_Os08g30760, LOC_Os12g34250, LOC_Os03g02470, LOC_Os02g38780, LOC_Os11g23820, LOC_Os08g36080, LOC_Os03g13820, LOC_Os03g46410, LOC_Os02g45730, LOC_Os03g16940, LOC_Os02g14090, LOC_Os03g32890, LOC_Os08g30610, LOC_Os12g08830, LOC_Os09g01540, LOC_Os08g16100, LOC_Os05g43590, LOC_Os12g18410, LOC_Os04g56710, LOC_Os04g39020,
LOC_Os03g41780, LOC_Os10g22430, LOC_Os10g26930, LOC_Os07g40570, LOC_Os07g13840, LOC_Os12g34058, LOC_Os06g14600, LOC_Os01g25140, LOC_Os06g02028, LOC_Os03g16369, LOC_Os08g11200, LOC_Os04g59060, LOC_Os10g13914, LOC_Os07g11040, LOC_Os08g25380, LOC_Os07g08240, LOC_Os06g16570, LOC_Os08g35200, LOC_Os01g35730, LOC_Os01g39190, LOC_Os05g41750, LOC_Os10g25230, LOC_Os02g47120, LOC_Os04g47912, LOC_Os03g53190,
LOC_Os05g41630, LOC_Os09g08790, LOC_Os09g13550, LOC_Os06g07770, LOC_Os11g18640, LOC_Os04g34750, ChrUn.fgenesh.gene.64, LOC_Os11g23940, LOC_Os01g27090, LOC_Os05g10240, LOC_Os01g55260, LOC_Os03g37290, LOC_Os12g08100, LOC_Os04g31610, LOC_Os05g51030, LOC_Os02g15750, LOC_Os03g01180, LOC_Os02g03720, LOC_Os02g20740, LOC_Os09g03890, LOC_Os05g16900, LOC_Os01g40310, LOC_Os08g20040, LOC_Os08g27620, LOC_Os08g17700,
LOC_Os07g29850, LOC_Os07g04190, LOC_Os11g05650, LOC_Os02g28610, LOC_Os05g27560, LOC_Os05g03150, LOC_Os07g15520, LOC_Os11g15540, LOC_Os09g23140, LOC_Os06g22640, LOC_Os09g38840, LOC_Os09g20270, LOC_Os06g12455, LOC_Os05g48090, LOC_Os08g14160, LOC_Os10g04030, LOC_Os11g02070, LOC_Os07g20690, LOC_Os06g20810, LOC_Os07g05250, LOC_Os07g34390, LOC_Os02g09970, LOC_Os12g06040, LOC_Os02g45570, LOC_Os03g07410,
LOC_Os02g45590, LOC_Os12g25070, LOC_Os02g53940, LOC_Os01g08720, LOC_Os03g24070, LOC_Os06g09620, LOC_Os01g34690, LOC_Os01g74670, LOC_Os04g56030, LOC_Os02g14874, LOC_Os05g06760, LOC_Os11g06600, LOC_Os09g19350, LOC_Os07g48930, LOC_Os10g10780, LOC_Os11g18961, LOC_Os01g68770, LOC_Os01g38830, LOC_Os08g44350, LOC_Os08g34600, LOC_Os06g34480, LOC_Os05g18680, LOC_Os05g11360, LOC_Os07g42960, LOC_Os07g05240,
LOC_Os02g43840, LOC_Os01g09200, LOC_Os08g17880, LOC_Os04g41599, LOC_Os02g27900, LOC_Os05g01262, LOC_Os01g49026, LOC_Os06g20180, LOC_Os11g37880, LOC_Os01g29370, LOC_Os11g46190, LOC_Os08g27420, LOC_Os08g33270, LOC_Os02g58310, LOC_Os03g40480, LOC_Os11g27550, LOC_Os08g12270, LOC_Os04g54660, LOC_Os01g69990, LOC_Os06g25330, LOC_Os05g10620, LOC_Os09g31100, LOC_Os05g27170, LOC_Os01g16220, LOC_Os12g40520,
LOC_Os07g17390, LOC_Os12g04204, LOC_Os06g01966, LOC_Os06g26160, LOC_Os09g01470, LOC_Os12g38690, LOC_Os05g16330, LOC_Os02g18880, LOC_Os01g03630, LOC_Os08g41280, LOC_Os03g44210, LOC_Os07g15330, LOC_Os06g41160, LOC_Os03g50130, LOC_Os01g01307, LOC_Os05g48280, LOC_Os08g12890, LOC_Os07g04240, LOC_Os07g20280, LOC_Os10g21300, LOC_Os08g12420, LOC_Os11g24964, LOC_Os10g02509, LOC_Os03g37570, LOC_Os01g37160,
LOC_Os09g13500, LOC_Os08g30634, LOC_Os06g29740, LOC_Os11g25010, LOC_Os05g04120, LOC_Os04g31470, LOC_Os08g38590, LOC_Os03g57190, LOC_Os07g13520, LOC_Os03g27680, LOC_Os01g64840, LOC_Os05g48950, LOC_Os01g20090, LOC_Os12g12380, LOC_Os02g53670, LOC_Os04g21450, LOC_Os01g64160, LOC_Os11g32100, LOC_Os11g05930, ChrSy.fgenesh.gene.76, LOC_Os06g37750, LOC_Os06g06780, LOC_Os05g38860, LOC_Os11g39050, LOC_Os02g18670,
LOC_Os05g28760, LOC_Os09g23710, LOC_Os12g43470, LOC_Os10g33970, LOC_Os07g11420, LOC_Os12g14270, LOC_Os06g46400, LOC_Os01g07830, LOC_Os11g15350, LOC_Os12g22890, LOC_Os07g14040, LOC_Os11g41950, LOC_Os05g28240, LOC_Os03g27440, LOC_Os02g37720, LOC_Os09g07650, LOC_Os05g18180, LOC_Os08g09880, LOC_Os07g45300, LOC_Os11g06640, LOC_Os12g11000, LOC_Os10g30880, LOC_Os05g33430, LOC_Os11g31670, LOC_Os03g57980,
LOC_Os11g05180, LOC_Os01g07980, ChrSy.fgenesh.gene.36, LOC_Os01g25450, LOC_Os02g05500, LOC_Os08g24480, LOC_Os02g02010, LOC_Os09g06270, LOC_Os01g48800, LOC_Os02g51260, LOC_Os07g12080, LOC_Os03g26791, LOC_Os02g35530, LOC_Os06g29440, LOC_Os12g08140, LOC_Os02g17680, LOC_Os01g69800, LOC_Os09g02500, LOC_Os11g15520, LOC_Os02g51220, LOC_Os04g52606, LOC_Os08g40860, ChrUn.fgenesh.gene.33, LOC_Os10g33470, LOC_Os03g57425,
LOC_Os06g29020, LOC_Os11g40700, LOC_Os12g12770, LOC_Os02g48870, LOC_Os12g31140, LOC_Os05g22840, LOC_Os01g46270, LOC_Os02g16130, LOC_Os03g21360, LOC_Os03g20810, LOC_Os11g24860, LOC_Os12g18390, LOC_Os01g08820, LOC_Os05g14570, LOC_Os09g11520, LOC_Os06g39270, LOC_Os02g54110, LOC_Os11g40950, LOC_Os09g11480, LOC_Os02g57100, LOC_Os12g10590, LOC_Os10g34300, LOC_Os01g04520, LOC_Os05g27600, LOC_Os04g27560,
LOC_Os12g31790, LOC_Os02g53260, LOC_Os02g13490, LOC_Os04g02200, LOC_Os04g43410, LOC_Os07g40220, LOC_Os03g30460, LOC_Os11g02980, LOC_Os08g34640, LOC_Os12g05570, LOC_Os01g70880, LOC_Os11g04990, LOC_Os07g33820, LOC_Os07g34160, LOC_Os09g04880, LOC_Os11g07940, LOC_Os11g41170, LOC_Os03g39940, LOC_Os01g51920, LOC_Os03g07670, LOC_Os03g49140, LOC_Os02g38800, LOC_Os05g19750, LOC_Os02g08150, LOC_Os07g02990,
LOC_Os10g08540, LOC_Os06g36140, LOC_Os05g35650, LOC_Os05g09230, LOC_Os07g33660, LOC_Os11g16790, LOC_Os09g25450, LOC_Os03g17690, LOC_Os05g26850, LOC_Os09g27780, LOC_Os05g31450, LOC_Os02g10740, LOC_Os02g19240, LOC_Os01g03760, LOC_Os01g21610, LOC_Os02g39550, LOC_Os06g16170, LOC_Os03g27770, LOC_Os02g19790, LOC_Os04g52370, LOC_Os01g45670, LOC_Os03g64290, LOC_Os02g08290, LOC_Os09g38110, LOC_Os11g03330,
LOC_Os10g41480, LOC_Os10g42066, LOC_Os09g38772, LOC_Os05g40680, LOC_Os01g49060, LOC_Os07g47490, LOC_Os10g05190, LOC_Os05g29850, LOC_Os05g32310, LOC_Os05g06660, LOC_Os02g50970, LOC_Os01g32230, LOC_Os06g03486, LOC_Os02g09180, LOC_Os06g16160, LOC_Os12g42840, LOC_Os06g01660, LOC_Os08g10000, LOC_Os12g33922, LOC_Os06g43030, LOC_Os05g44520, LOC_Os05g40610, LOC_Os05g34320, LOC_Os06g45530, LOC_Os02g47780,
LOC_Os06g50020, LOC_Os09g20990, LOC_Os10g24450, LOC_Os02g46340, LOC_Os06g11390, LOC_Os07g04810, LOC_Os11g37590, LOC_Os08g07010, LOC_Os10g01610, LOC_Os10g03750, LOC_Os01g46320, LOC_Os06g44690, LOC_Os06g13100, LOC_Os06g02830, LOC_Os02g18930, LOC_Os01g53200, LOC_Os11g10860, LOC_Os06g12170, LOC_Os05g25270, LOC_Os11g45470, LOC_Os03g01840, LOC_Os04g10030, LOC_Os12g17470, LOC_Os02g29060, LOC_Os07g38900,
LOC_Os10g03470, LOC_Os01g43372, LOC_Os06g42510, LOC_Os10g21310, LOC_Os06g11060, LOC_Os04g29620, LOC_Os07g34210, LOC_Os05g03000, LOC_Os08g41700, LOC_Os05g34020, LOC_Os05g30390, LOC_Os03g41419, LOC_Os05g49950, LOC_Os10g04560, LOC_Os12g38470, LOC_Os02g19050, LOC_Os07g34080, LOC_Os01g44310, LOC_Os11g43470, LOC_Os01g05310, LOC_Os11g29660, LOC_Os05g15590, LOC_Os08g31120, LOC_Os10g36280, LOC_Os12g27470,
LOC_Os10g22340, LOC_Os04g03610, LOC_Os12g23250, LOC_Os02g14110, LOC_Os12g05609, LOC_Os06g43140, LOC_Os02g11636, LOC_Os06g11880, LOC_Os04g15970, LOC_Os12g29500, LOC_Os05g13460, LOC_Os04g58860, LOC_Os01g28120, LOC_Os02g32890, LOC_Os08g31200, LOC_Os07g42140, LOC_Os05g43480, LOC_Os02g57480, LOC_Os03g49040, LOC_Os11g09860, LOC_Os06g15840, LOC_Os10g09080, LOC_Os07g27510, LOC_Os02g11020, LOC_Os10g01984,
LOC_Os02g07210, LOC_Os11g45650, LOC_Os09g25340, LOC_Os09g11470, LOC_Os04g35890, LOC_Os07g16224, LOC_Os01g40320, LOC_Os05g13390, LOC_Os06g01730, LOC_Os05g24000, LOC_Os02g10170, LOC_Os12g16780, LOC_Os02g17640, LOC_Os01g47370, LOC_Os06g39040, LOC_Os03g05960, LOC_Os03g43090, LOC_Os04g29970, LOC_Os01g53750, LOC_Os07g48500, LOC_Os11g04460, LOC_Os03g55410, LOC_Os01g39440, LOC_Os01g66300, LOC_Os08g35690,
LOC_Os01g56430, LOC_Os03g53524, LOC_Os11g47930, LOC_Os02g03120, LOC_Os09g06890, LOC_Os08g21680, LOC_Os12g17300, LOC_Os03g05800, LOC_Os02g34000, LOC_Os07g27280, LOC_Os06g36890, LOC_Os01g33190, LOC_Os07g04980, LOC_Os07g17960, LOC_Os04g54420, LOC_Os06g10770, LOC_Os08g02440, LOC_Os06g01260, LOC_Os03g14900, LOC_Os01g05620, LOC_Os10g41580, LOC_Os08g13150, LOC_Os05g50510, LOC_Os07g10860, LOC_Os12g36950,
LOC_Os12g25290, LOC_Os06g23430, LOC_Os08g17690, LOC_Os01g10380, LOC_Os01g67520, LOC_Os05g48190, LOC_Os09g11070, LOC_Os03g57340, LOC_Os06g39712, LOC_Os08g26010, LOC_Os06g49820, LOC_Os04g02880, LOC_Os08g34700, LOC_Os01g03580, LOC_Os01g38480, LOC_Os11g12710, LOC_Os11g05890, LOC_Os01g08470, LOC_Os01g02160, LOC_Os08g12500, LOC_Os06g22810, LOC_Os02g24230, LOC_Os02g17160, LOC_Os01g45070, LOC_Os09g19690,
LOC_Os08g37444, LOC_Os10g23290, LOC_Os03g30070, LOC_Os12g26630, LOC_Os04g26300, LOC_Os08g08380, LOC_Os06g27540, LOC_Os01g66020, LOC_Os03g57960, LOC_Os03g39594, LOC_Os12g31800, LOC_Os06g16520, LOC_Os07g43540, LOC_Os08g15950, LOC_Os12g09890, LOC_Os01g49480, LOC_Os04g20080, LOC_Os11g42040, LOC_Os12g36310, LOC_Os08g16830, LOC_Os05g41640, LOC_Os10g06630, LOC_Os02g53820, LOC_Os04g50760, LOC_Os11g38000,
LOC_Os02g25630, LOC_Os09g26970, LOC_Os05g01550, LOC_Os11g39130, LOC_Os01g33390, LOC_Os12g35660, LOC_Os01g38140, LOC_Os12g07670, LOC_Os09g36040, LOC_Os02g35320, LOC_Os02g13555, LOC_Os05g23320, LOC_Os01g55040, LOC_Os10g19190, LOC_Os05g01450, LOC_Os03g60010, LOC_Os07g28630, LOC_Os07g48920, LOC_Os04g42189, LOC_Os12g36110, LOC_Os01g35470, LOC_Os04g49240, LOC_Os11g14130, LOC_Os07g45030, LOC_Os01g54119,
LOC_Os06g17340, LOC_Os04g12400, LOC_Os12g03520, LOC_Os01g54480, LOC_Os02g21820, LOC_Os09g02520, LOC_Os12g06950, LOC_Os03g44620, LOC_Os10g18540, LOC_Os01g33640, LOC_Os03g45730, LOC_Os05g29960, LOC_Os08g43700, LOC_Os01g58660, LOC_Os03g47804, LOC_Os01g04880, LOC_Os03g22890, LOC_Os05g27020, LOC_Os07g43925, LOC_Os10g18180, LOC_Os01g53310, LOC_Os10g03050, LOC_Os01g55020, LOC_Os05g02350, LOC_Os02g03510,
LOC_Os07g16110, LOC_Os08g26790, LOC_Os10g25640, LOC_Os08g05700, LOC_Os09g11510, LOC_Os10g03490, LOC_Os07g09180, LOC_Os04g45720, LOC_Os02g26130, LOC_Os03g57780, LOC_Os07g37385, LOC_Os12g08070, LOC_Os12g16850, LOC_Os02g07230, LOC_Os11g04240, LOC_Os11g30070, LOC_Os10g08250, LOC_Os01g44380, LOC_Os05g46510, LOC_Os01g74240, LOC_Os03g61780, LOC_Os09g04130, LOC_Os08g05890, LOC_Os04g28180, LOC_Os01g05240,
LOC_Os12g32440, LOC_Os03g04790, LOC_Os06g08320, LOC_Os02g53920, LOC_Os07g10230, LOC_Os11g43210, LOC_Os08g23610, LOC_Os08g40850, LOC_Os09g30250, LOC_Os01g66070, LOC_Os08g23570, LOC_Os08g38740, LOC_Os12g17310, LOC_Os12g40330, LOC_Os11g35500, LOC_Os09g04280, LOC_Os12g14190, LOC_Os06g14440, LOC_Os01g31040, LOC_Os12g37220, LOC_Os12g41120, LOC_Os01g03380, LOC_Os08g14330, LOC_Os04g01980, LOC_Os09g15300,
LOC_Os01g54570, LOC_Os09g35580, LOC_Os11g36420, LOC_Os05g01270, LOC_Os09g37340, LOC_Os02g01300, LOC_Os05g42930, LOC_Os01g18570, LOC_Os02g50805, LOC_Os03g63860, LOC_Os12g35730, LOC_Os07g31390, LOC_Os03g06460, LOC_Os03g36980, LOC_Os03g47920, LOC_Os02g21710, LOC_Os04g57080, LOC_Os12g33570, LOC_Os11g05160, LOC_Os05g18410, LOC_Os01g27900, LOC_Os05g37225, LOC_Os01g05530, LOC_Os05g48400, LOC_Os10g19322,
LOC_Os11g09750, LOC_Os05g50654, LOC_Os09g21570, LOC_Os05g34180, LOC_Os08g13290, LOC_Os01g08830, LOC_Os02g57400, LOC_Os12g12210, LOC_Os11g31730, LOC_Os05g27090, LOC_Os01g13780, LOC_Os03g63470, LOC_Os03g59050, LOC_Os05g50860, LOC_Os11g40480, LOC_Os06g08270, LOC_Os10g04600, LOC_Os11g46930, LOC_Os08g39870, LOC_Os01g55010, LOC_Os04g58090, LOC_Os03g18760, LOC_Os08g43560, LOC_Os06g41010, LOC_Os01g14090,
LOC_Os12g42640, LOC_Os05g16200, LOC_Os06g33260, LOC_Os11g14430, LOC_Os12g32560, LOC_Os09g02100, LOC_Os08g31250, LOC_Os11g10040, LOC_Os09g32960, LOC_Os12g14440, LOC_Os12g14860, LOC_Os02g27460, LOC_Os01g63520, LOC_Os12g12390, LOC_Os03g48457, LOC_Os07g47170, LOC_Os04g30580, LOC_Os01g51050, LOC_Os06g37550, LOC_Os05g28750, LOC_Os07g46110, LOC_Os06g23460, LOC_Os08g13790, LOC_Os07g35990, LOC_Os09g06280,
LOC_Os12g40080, LOC_Os11g03120, LOC_Os10g39500, LOC_Os05g07900, LOC_Os05g28530, LOC_Os01g05220, LOC_Os12g43280, LOC_Os05g16680, LOC_Os08g35670, LOC_Os06g28930, LOC_Os05g03290, LOC_Os07g13060, LOC_Os01g67510, LOC_Os01g50000, LOC_Os09g20170, LOC_Os10g05660, LOC_Os05g20630, LOC_Os04g59190, LOC_Os04g09654, LOC_Os12g37070, LOC_Os07g39580, LOC_Os04g23520, LOC_Os07g45660, LOC_Os11g14440, LOC_Os02g45800,
LOC_Os02g36749, LOC_Os02g43670, LOC_Os01g26270, LOC_Os01g29700, LOC_Os11g37730, LOC_Os04g49170, LOC_Os08g20070, LOC_Os10g35360, LOC_Os02g47140, LOC_Os01g37837, LOC_Os04g38360, LOC_Os01g55870, LOC_Os04g40210, LOC_Os06g29920, LOC_Os12g25665, LOC_Os02g47100, LOC_Os03g22210, LOC_Os04g08060, LOC_Os08g14980, LOC_Os12g13950, LOC_Os05g27230, LOC_Os02g02940, LOC_Os09g26020, LOC_Os05g28260, LOC_Os04g03860,
LOC_Os01g68120, LOC_Os10g04740, LOC_Os12g07630, LOC_Os05g20150, LOC_Os05g31360, LOC_Os09g24460, LOC_Os08g21180, LOC_Os04g26060, LOC_Os12g40510, LOC_Os04g30030, LOC_Os02g56790, LOC_Os04g43890, LOC_Os02g16570, LOC_Os02g04170, LOC_Os01g04190, LOC_Os12g01650, LOC_Os06g25660, LOC_Os01g35310, LOC_Os10g26540, LOC_Os06g14680, LOC_Os10g21980, LOC_Os06g12250, LOC_Os08g30150, LOC_Os03g52160, LOC_Os06g05970,
LOC_Os12g18530, LOC_Os04g30810, LOC_Os07g42626, LOC_Os07g08270, LOC_Os11g38700, LOC_Os05g44680, LOC_Os10g09330, LOC_Os08g29510, LOC_Os03g35620, LOC_Os05g05060, LOC_Os04g35430, LOC_Os07g06970, LOC_Os03g56560, LOC_Os08g36720, LOC_Os11g15140, LOC_Os11g32290, LOC_Os11g06410, LOC_Os02g53770, LOC_Os01g46540, LOC_Os09g32860, LOC_Os01g18220, LOC_Os08g15296, LOC_Os12g04210, LOC_Os10g40680, LOC_Os05g35130,
LOC_Os03g19260, LOC_Os06g39390, LOC_Os04g03840, LOC_Os02g24430, LOC_Os09g23490, LOC_Os01g31714, LOC_Os03g03220, LOC_Os02g40610, LOC_Os04g28410, LOC_Os12g27270, LOC_Os11g12600, LOC_Os12g36470, LOC_Os09g21160, LOC_Os12g25700, LOC_Os07g18080, LOC_Os02g46770, LOC_Os02g49300, LOC_Os08g03020, LOC_Os06g04420, LOC_Os11g18610, LOC_Os04g20440, LOC_Os11g41840, LOC_Os07g20300, LOC_Os08g15060, LOC_Os07g30670,
LOC_Os12g02030, LOC_Os04g55480, LOC_Os07g17500, LOC_Os02g15320, LOC_Os06g25650, LOC_Os10g26510, LOC_Os12g23590, LOC_Os08g22630, LOC_Os02g12890, LOC_Os03g31360, LOC_Os01g57350, LOC_Os09g36250, LOC_Os07g46860, LOC_Os03g43169, LOC_Os09g26950, LOC_Os07g34770, LOC_Os03g30290, LOC_Os11g43690, LOC_Os03g03230, LOC_Os05g40990, LOC_Os04g22930, LOC_Os02g26860, LOC_Os04g55650, LOC_Os06g39704, LOC_Os10g20830,
LOC_Os11g07720, LOC_Os04g29424, LOC_Os09g13670, LOC_Os09g18380, LOC_Os02g15110, LOC_Os11g11370, LOC_Os01g69840, LOC_Os01g61530, LOC_Os05g19980, LOC_Os06g45020, LOC_Os01g67250, LOC_Os11g38462, LOC_Os01g13070, LOC_Os12g18760, LOC_Os02g37710, LOC_Os04g58340, LOC_Os04g07160, LOC_Os03g58260, LOC_Os05g08900, LOC_Os11g22940, LOC_Os07g10090, LOC_Os01g59600, ChrUn.fgenesh.gene.37, LOC_Os08g07970, LOC_Os11g09960,
LOC_Os05g29760, LOC_Os02g09920, LOC_Os04g16848, LOC_Os10g26420, LOC_Os09g37210, LOC_Os07g32000, LOC_Os07g31470, LOC_Os08g34540, LOC_Os08g10220, LOC_Os01g05150, LOC_Os06g28070, LOC_Os08g40310, LOC_Os02g08140, LOC_Os06g20450, LOC_Os06g08420, LOC_Os04g26040, LOC_Os04g18310, LOC_Os01g72300, LOC_Os05g28830, LOC_Os06g19120, LOC_Os03g54200, LOC_Os01g34080, LOC_Os09g12440, LOC_Os02g38860, LOC_Os07g45710,
LOC_Os12g42930, LOC_Os06g24170, LOC_Os03g25210, LOC_Os03g45340, LOC_Os12g06450, LOC_Os04g03820, LOC_Os03g26000, LOC_Os05g35690, LOC_Os03g17980, LOC_Os08g21390, LOC_Os01g68130, LOC_Os03g62550, LOC_Os11g25900, LOC_Os01g34140, LOC_Os01g45040, LOC_Os11g45710, LOC_Os03g32314, LOC_Os06g42990, LOC_Os04g51050, LOC_Os03g46920, LOC_Os12g01860, LOC_Os04g10950, LOC_Os07g36930, LOC_Os06g32980, LOC_Os01g70520,
LOC_Os06g27410, LOC_Os07g13560, LOC_Os02g01430, LOC_Os10g21322, LOC_Os08g12900, LOC_Os12g02310, LOC_Os11g18550, LOC_Os02g31940, LOC_Os03g39540, LOC_Os11g02760, LOC_Os04g10980, LOC_Os08g29560, LOC_Os02g57050, LOC_Os09g39150, LOC_Os05g26080, LOC_Os06g32260, LOC_Os05g16640, LOC_Os11g31150, LOC_Os10g41850, LOC_Os04g49670, LOC_Os04g47760, LOC_Os08g02730, LOC_Os07g22660, LOC_Os07g26270, LOC_Os08g10600,
LOC_Os01g39260, LOC_Os12g26890, LOC_Os11g35480, LOC_Os03g01850, LOC_Os01g14050, LOC_Os08g07320, LOC_Os12g18020, LOC_Os08g16860, LOC_Os03g05760, LOC_Os05g10390, LOC_Os01g05560, LOC_Os02g17100, LOC_Os04g04190, LOC_Os02g50210, LOC_Os09g14900, LOC_Os12g40279
